Organism: Sandaracinobacteroides saxicola. Proteins placed by automatic annotation (unreviewed entries).

Member: apolipoprotein N-acyltransferase (EC 2.3.1.269). Genes: lnt (H3309_16505, A0A7G5IHM8)
  N-terminal S-1,2-diacyl-sn-glyceryl-L-cysteinyl-[lipoprotein] + a glycerophospholipid = N-acyl-S-1,2-diacyl-sn-glyceryl-L-cysteinyl-[lipoprotein] + a 2-acyl-sn-glycero-3-phospholipid + H(+) [RHEA:48228]

Pathway: lipoprotein biosynthesis (N-acyl transfer) (protein modification) in Sandaracinobacteroides saxicola.
